coniferin metabolism

Organism: Vitis vinifera
Source: GrapeCyc enzyme list, placed on PMN pathways by enzyme name (computationally predicted pathway/genome database)

Reactions in order:
1. UDP-α-D-glucose + coniferyl alcohol => H+ + coniferin + UDP (EC 2.4.1.111; 2.4.1.111-RXN)
   enzyme: coniferyl alcohol glucosyltransferase, encoded by Vitvi03g00534, Vitvi18g00753, Vitvi08g01006, Vitvi17g00788
   follows step 2
2. H2O + coniferin => coniferyl alcohol + D-glucopyranose (EC 3.2.1.126; CONIFERIN-BETA-GLUCOSIDASE-RXN)
   no enzyme is linked to this step in the database

Genes (4): Vitvi03g00534, Vitvi18g00753, Vitvi08g01006, Vitvi17g00788

Identifier: PWY-116
Pathway class: Lignin Biosynthesis; Phenylpropanoid Derivative Degradation
Evidence in the reference record: experimental
References: PMID 11042211, 10973093, 5593877, 4731963, 11430981, 15907484, 11960740, 14503002, 10430877, 14709025, 15986215, 7765617, 7724669, 10412914, 27355, 10853, 6210530, 15144378

Summary (from the reference record of this pathway):
General background: Glucosyltransferases as one subclass of glycosyltransferases are involved in the glucosylation of a broad variety of secondary plant metabolites, amongst them monolignols involved in the metabolic sequence of lignin biosynthesis. Modifying enzymes such as the multigene family of glucosyltransferases contribute to the plasticity of metabolism where corresponding products are either involved in a particular biosynthetic route or may act as gateways into different metabolic pathways [PMID 11042211] [PMID 10973093]. The presence and significance to lignification of glucosylated cinnamyl alcohols in the cambium of woody plants were emphasized several decades ago by Freudenberg [PMID 5593877]. Although glucosyltransferases in general may cover a broad substrate spectrum it has been demonstrated that certain glucosyltransferases exhibit a rather strict specificity towards their substrates [PMID 4731963] [PMID 11430981] [PMID 15907484]. Extensive research has revised the view about how the metabolic sequence for lignin formation proceeds in plants. It appears that the interconversion of lignin precursors may occur at varied points along the lignification pathway, along a preferred metabolic route, but most probably not at the phenylpropanoid acid stage [PMID 11960740] [PMID 14503002]. Furthermore, the ratio of guaiacyl to syringyl units can be modified at the level of CoA esters, cinnamyl aldehydes [PMID 10430877], cinnamyl alcohols [PMID 14709025] and monolignol glucosides. However, it is still a matter of debate whether and to what extent monomeric alcohol and aldehyde glucosides are involved in the in vivo lignin biosynthesis [PMID 11430981] [PMID 15986215] and more research is needed to address this issue. The CAGT activity obtained from seasonal harvests of cambium and developing xylem appeared synchronously with resumption of cambial cell-division activity and is, as its product coniferin, completely undetectable in dormant tissues. This link between cambial and enzymatic activity still remains to be demonstrated for the enzymatic counterpart of this pathway, the coniferin specific β-glucosidase [PMID 7765617] [PMID 7724669] [PMID 10412914] which liberates the aglycones and makes them available for the final assembly of lignin. The turnover of coniferin in pine seedlings has been measured with a half life in the order of 60 to 120 hr, but a quantitative correlation between coniferin turnover and lignification could not be established [PMID 27355]. Coniferin accumulation appears to be under hormonal control. The metabolization of exogenous coniferin in dependence on hormone supplements has been demonstrated in cell cultures of Pinus strobus cambium. A combination of auxin-cytokinin in the media quickly abolished exogenous applied coniferin whereas the control experiment (auxin and cytokinin alone) had no such effect. It was discussed that a defined ratio of auxin to cytokinin promotes coniferin hydrolysis as demonstrated in various plant tissues and that the varying ratio of this plant hormones throughout the cambial region may be the regulative principle for the observed spatial and temporal phenomenon of accumulation or disappearance of coniferin. Proof for the significance of exogenous and endogenous signals on the biosynthesis of phenylpropanoids and their derivatives is also the recently published accumulation of coniferin and syringin upon light induction in roots of Arabidopsis thaliana [PMID 15144378]. The reported coniferin accumulation is the result of a high-irradiance response (HIR) demonstrating the involvement of primary photoreceptors such as phytochrome and cryptochrome. About the pathway: The most prominent monolignol glucoside accumulating in a variety of plants is the 4-O-β-D-glucopyranoside of trans-coniferyl alcohol, i.e. coniferin. The enzyme catalyzing the formation of coniferin has been purified from different plant sources [PMID 10853] and appears to be most active in developing xylem of gymnosperms [PMID 6210530] [PMID 11430981]. The UDPG:coniferyl alcohol glucosyltransferase (CAGT) also glucosylates sinapyl alcohol with high efficiency in pine cambium and cell cultures of Forsythia and Rosa spec. [PMID 10853]. In addition, coniferyl and sinapyl aldehydes have been converted with comparable catalytic efficiency [PMID 6210530] [PMID 11430981] [PMID 10853] (monolignol glucosides biosynthesis). The coniferin specific β-glucosidase (and isomers thereof) was isolated from the differentiating xylem of pines and characterized with regard to biochemical and molecular features [PMID 7765617] [PMID 7724669] [PMID 10412914]. The β-glucosidase specifically acts on coniferin and syringin and has been shown to be exclusively localized to the differentiating xylem [PMID 7724669] supporting a potential role of the enzyme in the lignification process. The in vitro finding that coniferylaldehyde glucoside can be enzymatically derive from coniferin and that the aldehyde glucoside can be deglucosylated to yield coniferylaldehyde suggest an alternative pathway for coniferin to enter the monolignol biosynthetic route [PMID 15986215].
